Gut microbiome atlas model msp_0470: Drug metabolism - other enzymes
Organism: unclassified Prevotellaceae (metagenomic species pangenome msp_0470)
11 reactions.
The model file names no subsystems; reactions are grouped by the subsystem or pathway that their identifiers have in BiGG, VMH, KEGG or MetaCyc, so a group may be only a fragment of its pathway.

1. 5'-deoxy-5-fluorocytidine aminohydrolase, EC 3.5.4.5
   NH3 + Doxifluridine -> H2O + H+ + 5'-Deoxy-5-fluorocytidine  (cytosol)

2. 5-fluorouridine:phosphate alpha-D-ribosyltransferase, EC 2.4.2.3
   Ribose 1-phosphate + 5-FU <-> Phosphate + H+ + 5-Fluorouridine  (cytosol)

3. ATP:5-fluorouridine 5'-phosphotransferase, EC 2.7.1.48
   ATP + 5-Fluorouridine <-> ADP + 5-Fluorouridine monophosphate  (cytosol)

4. 5-fluorouridine monophosphate:diphosphate, EC 2.4.2.10
   PRPP + 5-FU -> PPi + 5-Fluorouridine monophosphate  (cytosol)

5. ATP:5-fluorodeoxyuridine 5'-phosphotransferase, EC 2.7.1.21
   ATP + Floxuridine -> ADP + 5-Fluorodeoxyuridine monophosphate  (cytosol)

6. 6-thioinosine 5'-monophosphate:diphosphate, EC 2.4.2.8
   PRPP + Mercaptopurine <-> PPi + 6-Thioinosine 5'-monophosphate  (cytosol)

7. 6-thioinosine 5'-monophosphate:NAD+ oxidoreductase, EC 1.1.1.205
   H2O + NAD + 6-Thioinosine 5'-monophosphate <-> NADH + H+ + 6-Thioxanthine 5'-monophosphate  (cytosol)

8. 6-methylthiopurine 5'-monophosphate ribonucleotide:diphosphate, EC 2.4.2.8
   PRPP + 6-Methylmercaptopurine -> PPi + 6-Methylthioinosine-5'-monophosphate  (cytosol)

9. 6-thioguanosine monophosphate:diphosphate, EC 2.4.2.8
   PRPP + Thioguanine <-> PPi + 6-Thioguanosine monophosphate  (cytosol)

10. 6-thioxanthine 5'-monophosphate:L-glutamine amido-ligase, EC 6.3.5.2
   PPi + AMP + L-Glutamate + H+ + 6-Thioguanosine monophosphate -> H2O + ATP + L-Glutamine + 6-Thioxanthine 5'-monophosphate  (cytosol)

11. SN38 glucuronide glucuronosohydrolase, EC 3.2.1.31
   H2O + SN-38G -> Glucuronate + SN-38  (cytosol)